AGORA2 Ruminococcus sp SR1 5: Urea cycle
Organism: Ruminococcus sp SR1 5
8 reactions and 7 genes.

reaction | equation | compartment | EC | gene rule | PMID
N-acetylglutamate synthase | Acetyl-CoA + L-glutamate → N-acetyl-L-glutamate(2-) + CoA + H+ | cytosol | 2.3.1.1 | 657323.3.1742_19_1.peg or 657323.3.1742_19_1.peg | -
Acetylornithine deacetylase, reversible | N(2)-acetyl-L-ornithine + H2O ⇌ Acetate + Ornithine | cytosol | 3.5.1.14, 3.5.1.16 | 657323.3.1740_8.peg | -
ornithine carbamoyltransferase | Carbamoyl phosphate + Ornithine ⇌ L-citrulline + H+ + phosphate | cytosol | 2.1.3.3 | 657323.3.2728_21.peg | -
Ornithine Decarboxylase | H+ + Ornithine → CO2 + Putrescine | cytosol | 4.1.1.17 | 657323.3.peg.2558 | -
Spermidine Synthase | S-Adenosylmethioninamine + Putrescine → 5-Methylthioadenosine + H+ + Spermidine | cytosol | 2.5.1.16 | 657323.3.peg.2226 | -
N-acetyl-g-glutamyl-phosphate reductase | 2-acetamido-5-oxopentanoate + NADP+ + phosphate ⇌ N-acetyl-L-gamma-glutamyl phosphate(3-) + H+ + NADPH | cytosol | 1.2.1.38 | 657323.3.1741_5.peg | -
Arginase | L-arginine + H2O → Ornithine + Urea | cytosol | 3.5.3.1 | 657323.3.peg.3374 | -
L-Glutamate 5-Semialdehyde Dehydratase (Spontaneous) | L-Glutamate 5-semialdehyde → 1-Pyrroline-5-carboxylate + H2O + H+ | cytosol | - | - | -

Genes: 657323.3.1742_19_1.peg, 657323.3.1740_8.peg, 657323.3.1741_5.peg, 657323.3.peg.3374, 657323.3.2728_21.peg, 657323.3.peg.2558, 657323.3.peg.2226